A KEGG organism pathway
Organism: Ralstonia pickettii DTP0602 (Prokaryotes > Bacteria > Betaproteobacteria > Ralstonia)
The steps and any description are KEGG's general ones. This genome's genes are matched to them by orthology.

Reactions:
  trans,trans-Farnesyl diphosphate => Presqualene diphosphate. 2 trans,trans-Farnesyl diphosphate <=> Diphosphate + Presqualene diphosphate (R00702, EC 2.5.1.21). Catalysed by farnesyl-diphosphate farnesyltransferase: N234_21900.
  Presqualene diphosphate => Squalene. Presqualene diphosphate + NADPH + H+ <=> Diphosphate + Squalene + NADP+ (R02872, EC 2.5.1.21). Catalysed by farnesyl-diphosphate farnesyltransferase: N234_21900.

Compounds on the reference map, across all species:
Cholesterol; trans,trans-Farnesyl diphosphate; Squalene; (S)-2,3-Epoxysqualene; 7-Dehydrocholesterol; Lathosterol; Calcidiol; Calcitriol; Ergosterol; Lanosterol; beta-Sitosterol; Campesterol; Desmosterol; Cycloartenol; Obtusifoliol; Cycloeucalenol; Cholesterol ester; Presqualene diphosphate; 5alpha-Cholest-8-en-3beta-ol; Fecosterol; 4alpha-Methylzymosterol; 7-Dehydrodesmosterol; 14-Demethyllanosterol; 24,25-Dihydrolanosterol; Zymosterol; 5alpha-Cholesta-7,24-dien-3beta-ol; Ergosta-5,7,22,24(28)-tetraen-3beta-ol; Vitamin D2; Stigmasterol; Vitamin D3; Secalciferol; Brassicasterol; Isofucosterol; 24-Methylidenecycloartanol; 4,4-Dimethyl-5alpha-cholesta-8,14,24-trien-3beta-ol; 4alpha-Methyl-5alpha-ergosta-8,14,24(28)-trien-3beta-ol; 24-Methylenelophenol; 24-Ethylidenelophenol; 4alpha-Methylfecosterol; Episterol; 5-Dehydroepisterol; 24-Methylenecholesterol; Delta7-Avenasterol; 5-Dehydroavenasterol; 4alpha-Methylzymosterol-4-carboxylate; 3-Keto-4-methylzymosterol; 4,4-Dimethyl-5alpha-cholesta-8-en-3beta-ol; Calcitetrol; 24-epi-Campesterol; 4alpha-Carboxy-5alpha-cholesta-8,24-dien-3beta-ol; 3beta-Hydroxy-4beta,14alpha-dimethyl-9beta,19-cyclo-5alpha-ergost-24(24(1))-en-4alpha-carboxylate; 3beta-Hydroxyergosta-7,24(24(1))-dien-4alpha-carboxylate; 4alpha-Carboxy-stigmasta-7,24(24(1))-dien-3beta-ol; Cycloeucalenone; Episterone; Avenastenone; Zymosterone

Name of this pathway: Steroid biosynthesis - Ralstonia pickettii DTP0602
KEGG pathway rpj00100
Class: Metabolism > Lipid metabolism

Related pathways:
  Terpenoid backbone biosynthesis; Steroid degradation
